Alanine and Aspartate Metabolism in Desulfonatronovibrio hydrogenovorans DSM 9292
Subsystem of EMBL GEMs Desulfonatronovibrio hydrogenovorans DSM 9292, a genome-scale metabolic model of Desulfonatronovibrio hydrogenovorans DSM 9292. It holds 9 reactions and 12 genes.
The model file names no subsystems; reactions are grouped by the subsystem or pathway that their identifiers have in BiGG, VMH, KEGG or MetaCyc, so a group may be only a fragment of its pathway.

- L-Alanine <-> D-Alanine in the cytosol. Alanine racemase (EC 5.1.1.1), encoded by WP_028575160.1.
- 2-Oxoglutarate + L-Alanine <-> L-Glutamate + Pyruvate in the cytosol. L-alanine transaminase (EC 2.6.1.2), encoded by WP_028573959.1 or WP_028574640.1.
- 2-Oxoglutarate + L-Aspartate <-> L-Glutamate + Oxaloacetate in the cytosol. Aspartate transaminase (EC 2.6.1.1), encoded by WP_028573813.1 or WP_028574730.1 or WP_028575469.1.
- L-Alanine + Oxaloacetate <-> L-Aspartate + Pyruvate in the cytosol. E L-alanine-alpha-keto acid aminotransferase (EC 2.6.1.12), encoded by WP_035243665.1.
- L-Aspartate + ATP + L-Glutamine + H2O -> AMP + L-Asparagine + L-Glutamate + H+ + Diphosphate in the cytosol. Asparagine synthase (glutamine-hydrolysing) (EC 6.3.5.4), encoded by WP_028575182.1 or WP_028575408.1.
- L-Asparagine + H2O -> L-Aspartate + Ammonium in the cytosol. L-asparaginase (EC 3.5.1.38), encoded by WP_028573993.1.
- L-Aspartate + H2O + O2 -> Hydrogen peroxide + Ammonium + Oxaloacetate in the cytosol. L-aspartate oxidase (EC 1.4.3.2), encoded by WP_028575014.1.
- L-Aspartate -> Fumarate + Ammonium in the cytosol. L-aspartase (EC 4.3.1.1), encoded by WP_084301758.1.
- L-Asparagine + H2O -> L-Aspartate + Ammonium in the periplasm. L-asparaginase (EC 3.5.1.38), encoded by WP_028573993.1.